Organism: Runella slithyformis DSM 19594. Proteins placed by automatic annotation (unreviewed entries).

Sub-pathway: (R)-pantoate from 3-methyl-2-oxobutanoate
Step 1 of 2: 3-methyl-2-oxobutanoate hydroxymethyltransferase (EC 2.1.2.11). Genes: panB (Runsl_0817, A0A7U3ZHF4)
  (6R)-5,10-methylene-5,6,7,8-tetrahydrofolate + 3-methyl-2-oxobutanoate + H2O = 2-dehydropantoate + (6S)-5,6,7,8-tetrahydrofolate [RHEA:11824]

Sub-pathway: beta-alanine from L-aspartate
Step 1 of 1: aspartate 1-decarboxylase (EC 4.1.1.11). Genes: panD (Runsl_0917, A0A7U4E4R5)
  L-aspartate + H(+) = beta-alanine + CO2 [RHEA:19497]

Sub-pathway: (R)-pantothenate from (R)-pantoate and beta-alanine
Step 1 of 1: pantoate--beta-alanine ligase (AMP-forming) (EC 6.3.2.1). Genes: panC (Runsl_0916, A0A7U4E4P1)
  (R)-pantoate + beta-alanine + ATP = (R)-pantothenate + AMP + diphosphate + H(+) [RHEA:10912]

Pathway: (R)-pantothenate biosynthesis (cofactor biosynthesis) in Runella slithyformis DSM 19594.
